Hexose metabolism in Pelagerythrobacter rhizovicinus

Class: Carbohydrate metabolism. Proteins placed by automatic annotation (unreviewed entries).

Member: aldose 1-epimerase (EC 5.1.3.3). Genes: ETX26_10510 (A0A4Q2KGT7)
  alpha-D-glucose = beta-D-glucose [RHEA:10264]
